Organism: Pontivivens ytuae. Proteins placed by automatic annotation (unreviewed entries).

Sub-pathway: UDP-alpha-D-glucuronate from UDP-alpha-D-glucose
Step 1 of 1: UDP-glucose 6-dehydrogenase (EC 1.1.1.22). Genes: I0K15_10175 (A0A7S9LWH5), I0K15_05930 (A0A7S9QDG7), I0K15_09605 (A0A7S9QF73)
  UDP-alpha-D-glucose + 2 NAD(+) + H2O = UDP-alpha-D-glucuronate + 2 NADH + 3 H(+) [RHEA:23596]

Pathway: UDP-alpha-D-glucuronate biosynthesis (nucleotide-sugar biosynthesis) in Pontivivens ytuae.
